Organism: Nitrospira lenta. Proteins placed by automatic annotation (unreviewed entries).

Member: apolipoprotein N-acyltransferase (EC 2.3.1.269). Genes: lnt (NITLEN_30225, A0A330L7T4)
  N-terminal S-1,2-diacyl-sn-glyceryl-L-cysteinyl-[lipoprotein] + a glycerophospholipid = N-acyl-S-1,2-diacyl-sn-glyceryl-L-cysteinyl-[lipoprotein] + a 2-acyl-sn-glycero-3-phospholipid + H(+) [RHEA:48228]

Pathway: lipoprotein biosynthesis (N-acyl transfer) (protein modification) in Nitrospira lenta.
